NAD(+) biosynthesis in Chloropsis hardwickii

Class: Cofactor biosynthesis. Proteins placed by automatic annotation (unreviewed entries).

Sub-pathway: nicotinamide D-ribonucleotide from 5-phospho-alpha-D-ribose 1-diphosphate and nicotinamide
Step 1 of 1: nicotinamide phosphoribosyltransferase (EC 2.4.2.12). Genes: Nampt (CHLHAR_R12250, A0A850UNC8)
  beta-nicotinamide D-ribonucleotide + diphosphate = 5-phospho-alpha-D-ribose 1-diphosphate + nicotinamide + H(+) [RHEA:16149]

Sub-pathway: nicotinate D-ribonucleotide from nicotinate
Step 1 of 1: nicotinate phosphoribosyltransferase (EC 6.3.4.21). Genes: Naprt (CHLHAR_R00977, A0A850VAX8)
  5-phospho-alpha-D-ribose 1-diphosphate + nicotinate + ATP + H2O = nicotinate beta-D-ribonucleotide + ADP + phosphate + diphosphate [RHEA:36163]

Sub-pathway: deamido-NAD(+) from nicotinate D-ribonucleotide
Step 1 of 1: nicotinate-nucleotide adenylyltransferase (EC 2.7.7.18); nicotinamide-nucleotide adenylyltransferase (EC 2.7.7.1). Genes: Nmnat1 (CHLHAR_R01646, A0A850UQ33), Nmnat3 (CHLHAR_R02551, A0A850VCD8)
  nicotinate beta-D-ribonucleotide + ATP + H(+) = deamido-NAD(+) + diphosphate [RHEA:22860]
  beta-nicotinamide D-ribonucleotide + ATP + H(+) = diphosphate + NAD(+) [RHEA:21360]

Not placed at a step:
Other members. Genes: Qprt (CHLHAR_R09899, A0A850V8E4), Nadsyn1 (CHLHAR_R08310, A0A850V9U3)
